L-proline biosynthesis in Caenorhabditis tropicalis

Class: Amino-acid biosynthesis. Proteins placed by automatic annotation (unreviewed entries).

Sub-pathway: L-glutamate 5-semialdehyde from L-glutamate
Step 2 of 2: glutamate-5-semialdehyde dehydrogenase (EC 1.2.1.41); glutamate 5-kinase (EC 2.7.2.11). Genes: A0A1I7US76
  L-glutamate 5-semialdehyde + phosphate + NADP(+) = L-glutamyl 5-phosphate + NADPH + H(+) [RHEA:19541]
  L-glutamate + ATP = L-glutamyl 5-phosphate + ADP [RHEA:14877]

Sub-pathway: L-glutamate 5-semialdehyde from L-ornithine
Step 1 of 1: ornithine aminotransferase (EC 2.6.1.13). Genes: A0A1I7U976
  a 2-oxocarboxylate + L-ornithine = L-glutamate 5-semialdehyde + an L-alpha-amino acid [RHEA:13877]

Sub-pathway: L-proline from L-glutamate 5-semialdehyde
Step 1 of 1: pyrroline-5-carboxylate reductase (EC 1.5.1.2). Genes: A0A1I7V0G1, A0A1I7V0G2
  L-proline + NADP(+) = (S)-1-pyrroline-5-carboxylate + NADPH + 2 H(+) [RHEA:14109]
Step 1 of 1: pyrroline-5-carboxylate reductase (EC 1.5.1.2). Genes: A0A1I7TZ38
  L-proline + NADP(+) = (S)-1-pyrroline-5-carboxylate + NADPH + 2 H(+) [RHEA:14109]
  L-proline + NAD(+) = (S)-1-pyrroline-5-carboxylate + NADH + 2 H(+) [RHEA:14105]
